# Pentose phosphate pathway - Brettanomyces nanus
KEGG pathway bnn00030
Organism: Brettanomyces nanus (Eukaryotes > Fungi > Ascomycetes > Pichiomycetes)
Genes are placed on KEGG's reference pathway by orthology. The organism may not use every step.
Class: Metabolism > Carbohydrate metabolism

[Pentose phosphate pathway (Pentose phosphate cycle) (module M00004, complete in this genome)]
1) beta-D-Glucose 6-phosphate => D-Glucono-1,5-lactone 6-phosphate. beta-D-Glucose 6-phosphate + NADP+ <=> D-Glucono-1,5-lactone 6-phosphate + NADPH + H+ (R02736, EC 1.1.1.363, 1.1.1.49). Catalysed by glucose-6-phosphate 1-dehydrogenase: FOA43_003546. Alternatively: beta-D-Glucose 6-phosphate + NAD+ <=> D-Glucono-1,5-lactone 6-phosphate + NADH + H+ (R10907, EC 1.1.1.363). Catalysed by glucose-6-phosphate 1-dehydrogenase: FOA43_003546.
2) D-Glucono-1,5-lactone 6-phosphate => 6-Phospho-D-gluconate. D-Glucono-1,5-lactone 6-phosphate + H2O <=> 6-Phospho-D-gluconate (R02035, EC 3.1.1.31). Catalysed by 6-phosphogluconolactonase: FOA43_001217.
3) 6-Phospho-D-gluconate => D-Ribulose 5-phosphate. 6-Phospho-D-gluconate + NADP+ <=> D-Ribulose 5-phosphate + CO2 + NADPH + H+ (R01528, EC 1.1.1.44). Catalysed by 6-phosphogluconate dehydrogenase: GND1 (FOA43_003737). Alternatively: 6-Phospho-D-gluconate + NAD+ <=> D-Ribulose 5-phosphate + CO2 + NADH + H+ (R10221, EC 1.1.1.343). Catalysed by 6-phosphogluconate dehydrogenase: GND1.
4) D-Ribulose 5-phosphate <=> D-Xylulose 5-phosphate (R01529, EC 5.1.3.1). Catalysed by ribulose-phosphate 3-epimerase: RPE1 (FOA43_004246).
5) From the product of step 3: D-Ribulose 5-phosphate <=> D-Ribose 5-phosphate. D-Ribose 5-phosphate <=> D-Ribulose 5-phosphate (R01056, EC 5.3.1.6). Catalysed by ribose 5-phosphate isomerase A: RKI1 (FOA43_000974).
6) D-Ribose 5-phosphate + D-Xylulose 5-phosphate <=> Sedoheptulose 7-phosphate + D-Glyceraldehyde 3-phosphate. Sedoheptulose 7-phosphate + D-Glyceraldehyde 3-phosphate <=> D-Ribose 5-phosphate + D-Xylulose 5-phosphate (R01641, EC 2.2.1.1). Catalysed by transketolase: TKL1 (FOA43_000874).
7) Sedoheptulose 7-phosphate + D-Glyceraldehyde 3-phosphate <=> D-Erythrose 4-phosphate + D-Fructose 6-phosphate (R08575, EC 2.2.1.2). Catalysed by transaldolase: TAL1 (FOA43_003121), FOA43_004405.
8) D-Erythrose 4-phosphate + D-Xylulose 5-phosphate <=> D-Fructose 6-phosphate + D-Glyceraldehyde 3-phosphate. D-Fructose 6-phosphate + D-Glyceraldehyde 3-phosphate <=> D-Erythrose 4-phosphate + D-Xylulose 5-phosphate (R01067, EC 2.2.1.1). Catalysed by transketolase: TKL1.
9) D-Fructose 6-phosphate <=> alpha-D-Glucose 6-phosphate. alpha-D-Glucose 6-phosphate <=> D-Fructose 6-phosphate (R13199, EC 5.3.1.9). Catalysed by glucose-6-phosphate isomerase: PGI1 (FOA43_000317).
10) alpha-D-Glucose 6-phosphate <=> beta-D-Glucose 6-phosphate (R02739, EC 5.3.1.9). Catalysed by glucose-6-phosphate isomerase: PGI1.

[Formaldehyde assimilation, ribulose monophosphate pathway (module M00345, partly present)]
1) D-Ribulose 5-phosphate + Formaldehyde <=> D-arabino-Hex-3-ulose 6-phosphate. Reaction R05338. No gene is listed for this step.
2) D-arabino-Hex-3-ulose 6-phosphate <=> D-Fructose 6-phosphate. Reaction R05339. No gene is listed for this step.
3) D-Fructose 6-phosphate => D-Fructose 1,6-bisphosphate. ATP + D-Fructose 6-phosphate <=> ADP + D-Fructose 1,6-bisphosphate (R00756, EC 2.7.1.11). Catalysed by 6-phosphofructokinase 1: FOA43_004234, PFK2 (FOA43_002054).
4) D-Fructose 1,6-bisphosphate <=> D-Glyceraldehyde 3-phosphate. D-Fructose 1,6-bisphosphate <=> Glycerone phosphate + D-Glyceraldehyde 3-phosphate (R01068, EC 4.1.2.13). Catalysed by fructose-bisphosphate aldolase, class II: FBA1 (FOA43_002344).

[Further reactions]
- D-Ribose 5-phosphate <=> 5-Phospho-alpha-D-ribose 1-diphosphate. ATP + D-Ribose 5-phosphate <=> AMP + 5-Phospho-alpha-D-ribose 1-diphosphate (R01049, EC 2.7.6.1). Catalysed by ribose-phosphate pyrophosphokinase: PRS1_2 (FOA43_003498), PRS4 (FOA43_003540), PRS1_1 (FOA43_001263), FOA43_001626.
- D-Fructose 1,6-bisphosphate => D-Fructose 6-phosphate. D-Fructose 1,6-bisphosphate + H2O <=> D-Fructose 6-phosphate + Orthophosphate (R00762, EC 3.1.3.11). Catalysed by fructose-1,6-bisphosphatase I: FBP1 (FOA43_001100).
- alpha-D-Glucose 6-phosphate <=> beta-D-Fructose 6-phosphate (R02740, EC 5.3.1.9). Catalysed by glucose-6-phosphate isomerase: PGI1.
- D-Gluconic acid => 6-Phospho-D-gluconate. ATP + D-Gluconic acid <=> ADP + 6-Phospho-D-gluconate (R01737, EC 2.7.1.12). Catalysed by gluconokinase: FOA43_000268.
- D-Ribose <=> D-Ribose 5-phosphate. ATP + D-Ribose <=> ADP + D-Ribose 5-phosphate (R01051, EC 2.7.1.15). Catalysed by ribokinase: FOA43_000876, FOA43_001683.
- alpha-D-Ribose 1-phosphate <=> D-Ribose 5-phosphate (R01057, EC 5.4.2.2). Catalysed by phosphoglucomutase: PGM2 (FOA43_000505), FOA43_000855.
- Deoxyribose <=> 2-Deoxy-D-ribose 5-phosphate. 2-Deoxy-D-ribose 5-phosphate + ADP <=> Deoxyribose + ATP (R02750, EC 2.7.1.15). Catalysed by ribokinase: FOA43_000876, FOA43_001683.

[Modules complete in this genome]
- Pentose phosphate pathway (Pentose phosphate cycle) (M00004)
- PRPP biosynthesis, ribose-5P => PRPP (M00005)
- Pentose phosphate pathway, oxidative phase, glucose-6P => ribulose-5P (M00006)
- Pentose phosphate pathway, non-oxidative phase, fructose-6P => ribose-5P (M00007)
